RNA degradation - Siminovitchia fortis
KEGG pathway sfor03018
Organism: Siminovitchia fortis (Prokaryotes > Bacteria > Bacilli > Siminovitchia)
Genes are placed on KEGG's reference pathway by orthology. The organism may not use every step.
Class: Genetic Information Processing > Folding, sorting and degradation

[Genes]
- pfkA (QNH23_02805): 6-phosphofructokinase [K00850; EC 2.7.1.11]
- pnp (QNH23_07820): polyribonucleotide nucleotidyltransferase [K00962; EC 2.7.7.8]
- eno (QNH23_01090): phosphopyruvate hydratase [K01689; EC 4.2.1.11]
- rho (QNH23_17795): transcription termination factor Rho [K03628]
- recQ (QNH23_17495): DNA helicase RecQ [K03654; EC 5.6.2.4]
- hfq (QNH23_07635): host factor-I protein [K03666]
- dnaK (QNH23_04720): molecular chaperone DnaK [K04043]
- groL (QNH23_13465): chaperonin GroEL [K04077; EC 5.6.1.7]
- QNH23_13730: DEAD/DEAH box helicase [K05592; EC 5.6.2.7]
- rnr (QNH23_01105): ribonuclease R [K12573; EC 3.1.13.1]
- QNH23_07765: ribonuclease J [K12574; EC 3.1.-.-]
- rny (QNH23_07700): ribonucrease Y [K18682; EC 3.1.-.-]
